AGORA2 Enterococcus faecium ERR2221310: Pyrimidine synthesis
Organism: Enterococcus faecium ERR2221310
23 reactions and 18 genes.

1. Carbamoyl-Phosphate Synthase (Glutamine-Hydrolysing), EC 6.3.5.5
   2 ATP + L-glutamine + Water + Bicarbonate → 2 ADP + Carbamoyl phosphate + L-glutamate + 2 proton + hydrogenphosphate  (cytosol)
   Genes: ERR2221310.contigs.RAST.CDS.761 and ERR2221310.contigs.RAST.CDS.762

2. aspartate carbamoyltransferase, EC 2.1.3.2
   L-aspartate + Carbamoyl phosphate → N-Carbamoyl-L-aspartate + proton + hydrogenphosphate  (cytosol)
   Genes: ERR2221310.contigs.RAST.CDS.764

3. Dihydroorotase, EC 3.5.2.3
   (S)-dihydroorotate + Water ⇌ N-Carbamoyl-L-aspartate + proton  (cytosol)
   Genes: ERR2221310.contigs.RAST.CDS.763

4. CTP Synthase (Glutamine), EC 6.3.4.2
   ATP + L-glutamine + Water + UTP → ADP + CTP + L-glutamate + 2 proton + hydrogenphosphate  (cytosol)
   Genes: ERR2221310.contigs.RAST.CDS.2227

5. dihydoorotic acid dehydrogenase (quinone8), EC 1.3.5.2
   (S)-dihydroorotate + Ubiquinone-8 → Orotate + Ubiquinol-8  (cytosol)
   Genes: ERR2221310.contigs.RAST.CDS.760 and (ERR2221310.contigs.RAST.CDS.759 or ERR2221310.contigs.RAST.CDS.1431)

6. Orotidine-5-phosphate pyrophosphate phosphoribosyltransferase, EC 2.4.2.10
   Orotate + 5-Phospho-alpha-D-ribose 1-diphosphate → Orotidine 5-phosphate + Diphosphate  (cytosol)
   Genes: ERR2221310.contigs.RAST.CDS.757

7. Orotidine-5-Phosphate Decarboxylase, EC 4.1.1.23
   proton + Orotidine 5-phosphate → Carbon dioxide + UMP  (cytosol)
   Genes: ERR2221310.contigs.RAST.CDS.758

8. dihydroorotic acid (menaquinone-8), EC 1.3.5.2
   (S)-dihydroorotate + Menaquinone 8 → Menaquinol 8 + Orotate  (cytosol)
   Genes: (ERR2221310.contigs.RAST.CDS.1431 or ERR2221310.contigs.RAST.CDS.759) and ERR2221310.contigs.RAST.CDS.760

9. Uridine Kinase (ATP:Uridine), EC 2.7.1.213, 2.7.1.48
   ATP + Uridine → ADP + proton + UMP  (cytosol)
   Genes: ERR2221310.contigs.RAST.CDS.1972

10. cytidine kinase (dCTP:Cytidine), EC 2.7.1.48
   Cytidine + dCTP → CMP + dCDP + proton  (cytosol)
   Genes: ERR2221310.contigs.RAST.CDS.1972

11. cytidine kinase (dUTP:Cytidine), EC 2.7.1.48
   Cytidine + dUTP → CMP + dUDP + proton  (cytosol)
   Genes: ERR2221310.contigs.RAST.CDS.1972

12. cytidine kinase (dATP:Cytidine), EC 2.7.1.48
   Cytidine + dATP → CMP + dADP + proton  (cytosol)
   Genes: ERR2221310.contigs.RAST.CDS.1972

13. cytidine kinase (dGTP:Cytidine), EC 2.7.1.48
   Cytidine + dGTP → CMP + dGDP + proton  (cytosol)
   Genes: ERR2221310.contigs.RAST.CDS.1972

14. cytidine kinase (dTTP:Cytidine), EC 2.7.1.48
   Cytidine + dTTP → CMP + dTDP + proton  (cytosol)
   Genes: ERR2221310.contigs.RAST.CDS.1972

15. uridine kinase (GTP:Uridine), EC 2.7.1.48
   GTP + Uridine → GDP + proton + UMP  (cytosol)
   Genes: ERR2221310.contigs.RAST.CDS.1972

16. uridine kinase (ITP:Uridine), EC 2.7.1.48
   ITP(3-) + Uridine → proton + IDP(3-) + UMP  (cytosol)
   Genes: ERR2221310.contigs.RAST.CDS.1972

17. uridine kinase (UTP:Uridine), EC 2.7.1.48
   Uridine + UTP → proton + UDP + UMP  (cytosol)
   Genes: ERR2221310.contigs.RAST.CDS.1972

18. uridine kinase (dCTP:Uridine), EC 2.7.1.48
   dCTP + Uridine → dCDP + proton + UMP  (cytosol)
   Genes: ERR2221310.contigs.RAST.CDS.1972

19. uridine kinase (dUTP:Uridine), EC 2.7.1.48
   dUTP + Uridine → dUDP + proton + UMP  (cytosol)
   Genes: ERR2221310.contigs.RAST.CDS.1972

20. uridine kinase (dATP:Uridine), EC 2.7.1.48
   dATP + Uridine → dADP + proton + UMP  (cytosol)
   Genes: ERR2221310.contigs.RAST.CDS.1972

21. uridine kinase (dGTP:Uridine), EC 2.7.1.48
   dGTP + Uridine → dGDP + proton + UMP  (cytosol)
   Genes: ERR2221310.contigs.RAST.CDS.1972

22. uridine kinase (dTTP:Uridine), EC 2.7.1.48
   dTTP + Uridine → dTDP + proton + UMP  (cytosol)
   Genes: ERR2221310.contigs.RAST.CDS.1972

23. yUMP synthetase, EC 4.2.1.70
   alpha-D-Ribose 5-phosphate + uracil ⇌ Water + Pseudouridine 5-phosphate  (cytosol)
   Genes: ((ERR2221310.contigs.RAST.CDS.3048 or ERR2221310.contigs.RAST.CDS.844) and ERR2221310.contigs.RAST.CDS.1243) or ((ERR2221310.contigs.RAST.CDS.2007 or ERR2221310.contigs.RAST.CDS.1970) and unknown gene and ERR2221310.contigs.RAST.CDS.767 and unknown gene and ERR2221310.contigs.RAST.CDS.2907 and unknown gene)

Genes: ERR2221310.contigs.RAST.CDS.764, ERR2221310.contigs.RAST.CDS.761, ERR2221310.contigs.RAST.CDS.762, ERR2221310.contigs.RAST.CDS.2227, ERR2221310.contigs.RAST.CDS.760, ERR2221310.contigs.RAST.CDS.759, ERR2221310.contigs.RAST.CDS.1431, ERR2221310.contigs.RAST.CDS.763, ERR2221310.contigs.RAST.CDS.758, ERR2221310.contigs.RAST.CDS.757, ERR2221310.contigs.RAST.CDS.1972, ERR2221310.contigs.RAST.CDS.3048, ERR2221310.contigs.RAST.CDS.844, ERR2221310.contigs.RAST.CDS.1243, ERR2221310.contigs.RAST.CDS.2007, ERR2221310.contigs.RAST.CDS.1970, ERR2221310.contigs.RAST.CDS.767, ERR2221310.contigs.RAST.CDS.2907